# Nucleotide metabolism > pyrimidines > de novo biosynthesis > aspartate transcarbamoylase

Organism: Allium sativum
Source: MapMan bin assignment (PLAZA 5.0)

Genes assigned to this bin (2):
- Asa5G04272
- Asa8G02635

Identifier: 6.2.1.2
Parent bin: Nucleotide metabolism > pyrimidines > de novo biosynthesis
